L-tryptophan biosynthesis in Methylobacterium gnaphalii

Class: Amino-acid biosynthesis. Proteins placed by automatic annotation (unreviewed entries).

Sub-pathway: L-tryptophan from chorismate
Step 1 of 5: anthranilate synthase (EC 4.1.3.27). Genes: trpE (MGN01_18240, A0A512JJ48)
  chorismate + L-glutamine = anthranilate + pyruvate + L-glutamate + H(+) [RHEA:21732]
Step 2 of 5: anthranilate phosphoribosyltransferase (EC 2.4.2.18). Genes: trpD (MGN01_18280, A0A512JJ85)
  N-(5-phospho-beta-D-ribosyl)anthranilate + diphosphate = 5-phospho-alpha-D-ribose 1-diphosphate + anthranilate [RHEA:11768]
Step 3 of 5: phosphoribosylanthranilate isomerase (EC 5.3.1.24). Genes: trpF (MGN01_07690, A0A512JG43)
  N-(5-phospho-beta-D-ribosyl)anthranilate = 1-(2-carboxyphenylamino)-1-deoxy-D-ribulose 5-phosphate [RHEA:21540]
Step 4 of 5: indole-3-glycerol-phosphate synthase (EC 4.1.1.48). Genes: trpC (MGN01_18290, A0A512JJ70)
  1-(2-carboxyphenylamino)-1-deoxy-D-ribulose 5-phosphate + H(+) = (1S,2R)-1-C-(indol-3-yl)glycerol 3-phosphate + CO2 + H2O [RHEA:23476]
Step 5 of 5: tryptophan synthase (EC 4.2.1.20). Genes: trpB (MGN01_07670, A0A512JGA7), trpA (MGN01_10290, A0A512JGV7)
  (1S,2R)-1-C-(indol-3-yl)glycerol 3-phosphate + L-serine = D-glyceraldehyde 3-phosphate + L-tryptophan + H2O [RHEA:10532]
